# Phytohormone action > signalling peptides > NCRP (non-cysteine-rich-peptide) category > CIF-peptide activity > TWS-precursor polypeptide (TWS1)

Organism: Oryza sativa ssp. japonica
Source: MapMan bin assignment (PLAZA 5.0)

Genes assigned to this bin (1):
- LOC107278517 (uncharacterized LOC107278517)

Identifier: 11.10.1.4.1
Parent bin: Phytohormone action > signalling peptides > NCRP (non-cysteine-rich-peptide) category > CIF-peptide activity
